RNA biosynthesis > RNA polymerase II-dependent transcription > transcription co-activation > MEDIATOR complex > middle module > component MED9
Carpinus fangiana, MapMan bin assignment (PLAZA 5.0)

Identifier: 15.3.4.4.2.3
Parent bin: RNA biosynthesis > RNA polymerase II-dependent transcription > transcription co-activation > MEDIATOR complex > middle module

Genes assigned to this bin (1):
- Cfa003580
